A KEGG organism pathway
Organism: Nomia melanderi (Alkali bee) (Eukaryotes > Animals > Insects > Hymenoptera)
Genes are placed on KEGG's reference pathway by orthology. The organism may not use every step.

Interactions and regulation (reference wiring, genes placed by orthology)
* 116424768 [ANO4] changes state to Phosphatidylserine.
* 116427266 [XKR4_6_7] changes state to Phosphatidylserine.
* ATP8A/116432927 [ATP11] binds CDC50.
* ATP8A/116432927 [ATP11] changes state to Phosphatidylserine.
* Prostaglandin E2 activates 116429148 [PTGER4].
* 116429148 [PTGER4] indirectly activates CrebB.
* drpr binds 116427048 [GULP1].
* 116427048 [GULP1] activates Rac1/Mtl/116425535 [RAC1].
* Rac1/Mtl/116425535 [RAC1] activates ldd.
* hop phosphorylates rl.
* Dsor1 phosphorylates rl.
* rl indirectly induces expression of SERCA.
* SERCA indirectly inhibits CaMKII.
* CaMKII phosphorylates 116434605 [P38].
* 116434605 [P38] phosphorylates 116427598 [MAPKAPK2].
* Crk activates mbc by binding.
* mbc activates Rac1/Mtl/116425535 [RAC1].
* Ced-12 binds mbc.
* Rab5 binds Vps8 group (Vps8, Vps11, Vps16A, dor, car).
* Mkp3 inhibits rl.
* NAD+ activates Sirt1.
* Sirt1 activates exd.
* Vps11 group (Vps11, Vps16A, dor, car, Vps39, lt) binds Rab7.

Genes
* 116427803: caspase-1-like [K04397; EC 3.4.22.60]
* 116424466: caspase-1-like isoform X1 [K04397; EC 3.4.22.60]
* 116431717: caspase-1-like isoform X1 [K04397; EC 3.4.22.60]
* Sk2 (116425508): sphingosine kinase 1-like [K04718; EC 2.7.1.91]
* iPLA2-VIA (116428671): 85/88 kDa calcium-independent phospholipase A2 [K16343; EC 3.1.1.4]
* ldd (116430078): uncharacterized protein LOC116430078 isoform X1 [K05641]
* Tace (116432844): ADAM 17-like protease isoform X1 [K06059; EC 3.4.24.86]
* kuz (116429251): disintegrin and metalloproteinase domain-containing protein 10 isoform X1 [K06704; EC 3.4.24.81]
* 116429544: disintegrin and metalloproteinase domain-containing protein 10-like [K06704; EC 3.4.24.81]
* 116431352: disintegrin and metalloproteinase domain-containing protein 10-like isoform X1 [K06704; EC 3.4.24.81]
* sima (116434147): hypoxia-inducible factor 3-alpha isoform X1 [K08268]
* tgo (116432691): aryl hydrocarbon receptor nuclear translocator homolog isoform X1 [K09097]
* hop (116429522): tyrosine-protein kinase hopscotch [K04447; EC 2.7.10.2]
* rl (116434895): mitogen-activated protein kinase 1 isoform X1 [K04371; EC 2.7.11.24]
* Dsor1 (116435010): dual specificity mitogen-activated protein kinase kinase dSOR1 isoform X1 [K04368; EC 2.7.12.2]
* 116429148: prostaglandin E2 receptor EP3 subtype isoform X1 [K04261]
* CrebB (116430409): cyclic AMP-responsive element-binding protein 1 isoform X1 [K05870]
* SERCA (116424924): calcium-transporting ATPase sarcoplasmic/endoplasmic reticulum type isoform X1 [K05853; EC 7.2.2.10]
* CaMKII (116432439): calcium/calmodulin-dependent protein kinase type II delta chain isoform X1 [K04515; EC 2.7.11.17]
* 116434605: mitogen-activated protein kinase p38b-like isoform X1 [K04441; EC 2.7.11.24]
* 116427598: MAP kinase-activated protein kinase 2 isoform X1 [K04443; EC 2.7.11.1]
* Mkp3 (116425394): dual specificity protein phosphatase Mpk3 [K04459; EC 3.1.3.16, 3.1.3.48]
* 116424768: anoctamin-4 isoform X1 [K19499]
* 116427266: XK-related protein 6-like [K26811]
* ATP8A (116432338): probable phospholipid-transporting ATPase IA isoform X1 [K14802; EC 7.6.2.1]
* 116432927: probable phospholipid-transporting ATPase IF isoform X1 [K26934; EC 7.6.2.1]
* CDC50 (116425136): cell cycle control protein 50A isoform X1 [K26935]
* Fak (116425549): focal adhesion kinase 1 isoform X1 [K05725; EC 2.7.10.2]
* Crk (116427129): adapter molecule Crk [K04438]
* Ced-12 (116432472): engulfment and cell motility protein 1 [K12366]
* mbc (116433500): dedicator of cytokinesis protein 1 isoform X1 [K13708]
* Rac1 (116429337): ras-related protein Rac1 [K04392]
* 116425535: ras-like GTP-binding protein RhoL [K04392]
* Mtl (116432809): ras-related C3 botulinum toxin substrate 1 [K04392]
* Calr (116426035): calreticulin [K08057]
* drpr (116431505): protein draper isoform X1 [K24068]
* 116427048: PTB domain-containing engulfment adapter protein 1-like [K23285]
* Rab5 (116425515): ras-related protein Rab-5C isoform X1 [K07887, K07888]
* Vps8 (116432916): vacuolar protein sorting-associated protein 8 homolog [K20178]
* Vps11 (116427114): vacuolar protein sorting-associated protein 11 homolog [K20179]
* Vps16A (116432466): vacuolar protein sorting-associated protein 16 homolog [K20180]
* dor (116429059): vacuolar protein sorting-associated protein 18 homolog isoform X1 [K20181]
* car (116428734): vacuolar protein sorting-associated protein 33A [K20182]
* Rab14 (116424280): ras-related protein Rab-14 isoform X1 [K07881]
* Vps39 (116430164): vam6/Vps39-like protein [K20183]
* lt (116427158): vacuolar protein sorting-associated protein 41 homolog isoform X1 [K20184]
* Rab7 (116433061): ras-related protein Rab-7a [K07897; EC 3.6.5.2]
* arg (116428426): arginase, hepatic [K01476; EC 3.5.3.1]
* 116432865: ornithine decarboxylase-like isoform X1 [K01581; EC 4.1.1.17]
* 116433539: ornithine decarboxylase 2-like isoform X1 [K01581; EC 4.1.1.17]
* whd (116433379): carnitine O-palmitoyltransferase 1, liver isoform isoform X1 [K08765; EC 2.3.1.21]
* RFeSP (116429646): cytochrome b-c1 complex subunit Rieske, mitochondrial isoform X1 [K00411; EC 7.1.1.8]
* 116429867: cytochrome b-c1 complex subunit Rieske, mitochondrial-like [K00411; EC 7.1.1.8]
* Sirt1 (116432393): NAD-dependent protein deacetylase sirtuin-1 [K11411; EC 2.3.1.286]
* exd (116430604): homeobox protein extradenticle isoform X1 [K09355]
* 116429553: lipase 3-like [K01052; EC 3.1.1.13]
* 116425207: gastric triacylglycerol lipase-like isoform X1 [K01052; EC 3.1.1.13]
* 116425931: lipase 3-like [K01052; EC 3.1.1.13]
* 116429345: lipase 3-like [K01052; EC 3.1.1.13]
* 116433217: group XV phospholipase A2-like [K06129; EC 3.1.1.5]
* Glut1 (116424260): glucose transporter type 1 isoform X1 [K07299]
* 116424583: solute carrier family 2, facilitated glucose transporter member 1-like isoform X1 [K07299]
* 116424621: tyrosine-protein phosphatase corkscrew isoform X1 [K07293; EC 3.1.3.48]

This pathway is Efferocytosis - Nomia melanderi (Alkali bee).
KEGG pathway nmea04148
Class: Cellular Processes > Transport and catabolism
